GMP biosynthesis in Rhodococcus wratislaviensis

Class: Purine metabolism. Proteins placed by automatic annotation (unreviewed entries).

Sub-pathway: GMP from XMP (L-Gln route)
Step 1 of 1: GMP synthase (glutamine-hydrolyzing) (EC 6.3.5.2). Genes: guaA (Rhow_006859, A0A402CGK8)
  XMP + L-glutamine + ATP + H2O = GMP + L-glutamate + AMP + diphosphate + 2 H(+) [RHEA:11680]
